L-proline biosynthesis in Corynebacterium pilosum

Class: Amino-acid biosynthesis. Proteins placed by automatic annotation (unreviewed entries).

Sub-pathway: L-glutamate 5-semialdehyde from L-glutamate
Step 1 of 2: glutamate 5-kinase (EC 2.7.2.11). Genes: proB (NCTC11862_00386, A0A376CKA7)
  L-glutamate + ATP = L-glutamyl 5-phosphate + ADP [RHEA:14877]
Step 2 of 2: glutamate-5-semialdehyde dehydrogenase (EC 1.2.1.41). Genes: proA (NCTC11862_00382, A0A376CJZ3)
  L-glutamate 5-semialdehyde + phosphate + NADP(+) = L-glutamyl 5-phosphate + NADPH + H(+) [RHEA:19541]

Sub-pathway: L-proline from L-glutamate 5-semialdehyde
Step 1 of 1: pyrroline-5-carboxylate reductase (EC 1.5.1.2). Genes: proC (NCTC11862_01334, A0A376CN59)
  L-proline + NAD(+) = (S)-1-pyrroline-5-carboxylate + NADH + 2 H(+) [RHEA:14105]
  L-proline + NADP(+) = (S)-1-pyrroline-5-carboxylate + NADPH + 2 H(+) [RHEA:14109]
